CDP-diacylglycerol biosynthesis III in Chlorella ohadii
Subsystem of Chlorella Ohadii GEM (fayazsoleymani/c_ohadii_GEM), a genome-scale metabolic model of Chlorella ohadii. It holds 3 reactions and 6 genes.
The model file names no subsystems; reactions are grouped by the subsystem or pathway that their identifiers have in BiGG, VMH, KEGG or MetaCyc, so a group may be only a fragment of its pathway.

1. acyl-[acp]:1-acyl-sn-glycerol-3-phosphate 2-O-acyltransferase;lysophosphatidate acyltransferase;1-acyl-sn-gylcerol-3-phosphate acyl transferase;1-acylglycerol-3-phosphate acyltransferase (1-ACYLGLYCEROL-3-P-ACYLTRANSFER-RXN), EC 2.3.1.51
   ACYL-ACP + ACYL-SN-GLYCEROL-3P => L-PHOSPHATIDATE + Acyl-carrier protein  (endoplasmicReticulum)
   Genes: KAI7838407.1

2. phosphatidate cytidylyltransferase;CTP:phosphatidate cytidyltransferase;CDP-diacylglycerol synthase (arm_CDPDIGLYSYN-RXN), EC 2.7.7.41
   CTP [endoplasmicReticulum] + L-PHOSPHATIDATE [endoplasmicReticulum] + H+ [endoplasmicReticulum] => pmet_CDPDIGLYSYN-RXN [0]
   Genes: KAI7843445.1 or KAI7835882.1 or KAI7838586.1

3. glycerol-3-phosphate dehydrogenase_mitochondrion (GLYC3PDEHYDROGBIOSYN-RXN), EC 1.1.1.94
   H+ + NADH-P-OR-NOP + glycerone phosphate => NAD-P-OR-NOP + sn-glycerol 3-phosphate  (mitochondrion)
   Genes: KAI7838019.1 or KAI7837256.1

Genes: KAI7843445.1, KAI7835882.1, KAI7838586.1, KAI7838407.1, KAI7838019.1, KAI7837256.1